Organism: Salvia miltiorrhiza Bunge
Source: RedsageCyc enzyme list, placed on PMN pathways by enzyme name (computationally predicted pathway/genome database)

Reaction steps:
1. violaxanthin => trans-neoxanthin (EC 5.3.99.9)
   enzyme: neoxanthin synthase, encoded by SMIL_00005989
2. trans-neoxanthin => 9'-cis-neoxanthin (EC 5.2.1)
   no enzyme is linked to this step in the database

Genes (1): SMIL_00005989

The pathway described above is: neoxanthin biosynthesis

Identifier: PWY-6809
Pathway class: C40 Carotenoid Biosynthesis
Linked pathways: violaxanthin -> violaxanthin, antheraxanthin and zeaxanthin interconversion
Expected taxonomic range: Viridiplantae
References: PMID 11029576, 11094161

Summary (from the reference record of this pathway):
Neoxanthin is an allenic xanthophyll recognized as the last product of carotenoid synthesis in green plants [PMID 11029576]. Neoxanthin is believed to play two key roles: i) it is a part of the light-harvesting complex (LHC) ii) it is a precursor to the plant growth hormone abscisic acid (ABA) [PMID 11094161]. Loss of neoxanthin in parasitic plants like Cuscuta, and its impact on LHC, is under investigations [PMID 14610095]. Neoxanthin synthase catalyzes the conversion of the di-epoxidated precursor violaxanthin into trans-neoxanthin. The enzyme has been isolated from Solanum tuberosum (potato) and Solanum lycopersicum (tomato)" [PMID 11029576].
